Vitamin B6 metabolism - Treponema paraluiscuniculi Cuniculi A
KEGG pathway tpl00750
Organism: Treponema paraluiscuniculi Cuniculi A (Prokaryotes > Bacteria > Spirochaetota > Treponema)
Derived from the reference map by orthology, which does not show that the pathway is active here.
Class: Metabolism > Metabolism of cofactors and vitamins

Reactions
  Pyridoxal => Pyridoxal phosphate. ATP + Pyridoxal <=> ADP + Pyridoxal phosphate (R00174, EC 2.7.1.35). Catalysed by pyridoxine kinase: thiD (TPCCA_0115).
  Pyridoxine => Pyridoxine phosphate. ATP + Pyridoxine <=> ADP + Pyridoxine phosphate (R01909, EC 2.7.1.35). Catalysed by pyridoxine kinase: thiD.
  Pyridoxamine => Pyridoxamine phosphate. ATP + Pyridoxamine <=> ADP + Pyridoxamine phosphate (R02493, EC 2.7.1.35). Catalysed by pyridoxine kinase: thiD.
